Organism: Homo sapiens

Predicted complexes listed under this subunit:
1. ZBTB46, [this subunit] [hu.MAP2, hu.MAP3]

Subunit: ZBTB10